Fatty acid synthesis in Corynebacterium amycolatum SK46
Subsystem of AGORA2 Corynebacterium amycolatum SK46, a genome-scale metabolic model of Corynebacterium amycolatum SK46, version 2.01. It holds 81 reactions and 14 genes.

- cis-dec-3-enoyl-[acyl-carrier protein] (n-C10:1) + H+ + Malonyl-[acyl-carrier protein] → 3-oxo-cis-dodec-5-enoyl-[acyl-carrier protein] + acyl carrier protein + CO2 in the cytosol. 3-oxoacyl-[acyl-carrier-protein] synthase (n-C12:1) (EC 2.3.1.41), no gene assigned.
- cis-dodec-5-enoyl-[acyl-carrier protein] (n-C12:1) + H+ + Malonyl-[acyl-carrier protein] → 3-oxo-cis-myristol-7-eoyl-[acyl-carrier protein] + acyl carrier protein + CO2 in the cytosol. 3-oxoacyl-[acyl-carrier-protein] synthase (n-C14:1) (EC 2.3.1.41), no gene assigned.
- 3-oxo-cis-myristol-7-eoyl-[acyl-carrier protein] + H+ + NADPH → (R)-3-hydroxy-cis-myristol-7-eoyl-[acyl-carrier protein] + NADP+ in the cytosol. 3-oxoacyl-[acyl-carrier-protein] reductase (n-C14:1) (EC 1.1.1.100), no gene assigned.
- H+ + Malonyl-[acyl-carrier protein] + cis-tetradec-7-enoyl-[acyl-carrier protein] (n-C14:1) → 3-oxo-cis-palm-9-eoyl-[acyl-carrier protein] + acyl carrier protein + CO2 in the cytosol. 3-oxoacyl-[acyl-carrier-protein] synthase (n-C16:1) (EC 2.3.1.41), no gene assigned.
- H+ + cis-hexadec-9-enoyl-[acyl-carrier protein] (n-C16:1) + Malonyl-[acyl-carrier protein] → 3-oxo-cis-vacc-11-enoyl-[acyl-carrier protein] + acyl carrier protein + CO2 in the cytosol. 3-oxoacyl-[acyl-carrier-protein] synthase (n-C18:1) (EC 2.3.1.41), no gene assigned.
- 3-methylbutanoyl-ACP,isovaleryl-ACP + H+ + Malonyl-[acyl-carrier protein] → 5-methyl-3-oxo-hexanoyl-ACP + acyl carrier protein + CO2 in the cytosol. 3-methylbutanoyl-ACPmalonyl-[acyl-carrier-protein] C-acyltransferase (decarboxylating) (EC 2.3.1.41), no gene assigned.
- 5-methyl-3-oxo-hexanoyl-ACP + H+ + NADPH ⇌ 5-methyl-3-hydroxy-hexanoyl-ACP + NADP+ in the cytosol. 5-methyl-3-oxo-hexanoyl-ACPNADP+ oxidoreductase (EC 1.1.1.100), no gene assigned.
- 5-methyl-3-hydroxy-hexanoyl-ACP → 5-methyl-trans-hex-2-enoyl-ACP + H2O in the cytosol. 5-methyl-3-hydroxy-hexanoyl-ACP hydro-lyase (EC 4.2.1.59), no gene assigned.
- 5-methyl-trans-hex-2-enoyl-ACP + H+ + NADPH → 5-methyl-hexanoyl-ACP + NADP+ in the cytosol. 5mthex2eACP[c][e]:nad[c]P+ oxidoreductase (A-specific) (EC 1.3.1.10), no gene assigned.
- 5-methyl-hexanoyl-ACP + H+ + Malonyl-[acyl-carrier protein] → 7-methyl-3-oxo-octanoyl-ACP + acyl carrier protein + CO2 in the cytosol. 5-methyl-hexanoyl-ACPmalonyl-[acyl-carrier-protein] C-acyltransferase (decarboxylating) (EC 2.3.1.41), no gene assigned.
- 7-methyl-3-oxo-octanoyl-ACP + H+ + NADPH ⇌ 7-methyl-3-hydroxy-octanoyl-ACP + NADP+ in the cytosol. 7-methyl-3-oxo-octanoyl-ACPNADP+ oxidoreductase (EC 1.1.1.100), no gene assigned.
- 7-methyl-3-hydroxy-octanoyl-ACP → 7-methyl-trans-oct-2-enoyl-ACP + H2O in the cytosol. 7-methyl-3-hydroxy-octanoyl-ACP hydro-lyase (EC 4.2.1.59), no gene assigned.
- 7-methyl-trans-oct-2-enoyl-ACP + H+ + NADPH → 7-methyl-octanoyl-ACP + NADP+ in the cytosol. 7mtoct2eACP[c][e]:nad[c]P+ oxidoreductase (A-specific) (EC 1.3.1.10), no gene assigned.
- 7-methyl-octanoyl-ACP + H+ + Malonyl-[acyl-carrier protein] → 9-methyl-3-oxo-decanoyl-ACP + acyl carrier protein + CO2 in the cytosol. 7-methyl-octanoyl-ACPmalonyl-[acyl-carrier-protein] C-acyltransferase (decarboxylating) (EC 2.3.1.41), no gene assigned.
- 9-methyl-3-oxo-decanoyl-ACP + H+ + NADPH ⇌ 9-methyl-3-hydroxy-decanoyl-ACP + NADP+ in the cytosol. 9-methyl-3-oxo-decanoyl-ACPNADP+ oxidoreductase (EC 1.1.1.100), no gene assigned.
- 9-methyl-3-hydroxy-decanoyl-ACP → 9-methyl-trans-dec-2-enoyl-ACP + H2O in the cytosol. 9-methyl-3-hydroxy-decanoyl-ACP hydro-lyase (EC 4.2.1.59), no gene assigned.
- 9-methyl-trans-dec-2-enoyl-ACP + H+ + NADH → 9-methyl-decanoyl-ACP + NAD+ in the cytosol. 9-methyl-trans-dec-2-enoyl-ACPNAD+ oxidoreductase (A-specific) (EC 1.3.1.9), no gene assigned.
- 9-methyl-decanoyl-ACP + H+ + Malonyl-[acyl-carrier protein] → 11-methyl-3-oxo-dodecanoyl-ACP + acyl carrier protein + CO2 in the cytosol. 9-methyl-decanoyl-ACPmalonyl-[acyl-carrier-protein] C-acyltransferase (decarboxylating) (EC 2.3.1.41), no gene assigned.
- 11-methyl-3-oxo-dodecanoyl-ACP + H+ + NADPH ⇌ 11-methyl-3-hydroxy-dodecanoyl-ACP + NADP+ in the cytosol. 11-methyl-3-oxo-dodecanoyl-ACPNADP+ oxidoreductase (EC 1.1.1.100), no gene assigned.
- 11-methyl-3-hydroxy-dodecanoyl-ACP → 11-methyl-trans-dodec-2-enoyl-ACP + H2O in the cytosol. 11-methyl-3-hydroxy-dodecanoyl-ACP hydro-lyase (EC 4.2.1.59), no gene assigned.
- 11-methyl-trans-dodec-2-enoyl-ACP + H+ + NADH → 11-methyl-dodecanoyl-ACP + NAD+ in the cytosol. 11-methyl-trans-dodec-2-enoyl-ACPNAD+ oxidoreductase (A-specific) (EC 1.3.1.9), no gene assigned.
- 11-methyl-dodecanoyl-ACP + H+ + Malonyl-[acyl-carrier protein] → 13-methyl-3-oxo-tetra-decanoyl-ACP + acyl carrier protein + CO2 in the cytosol. 11-methyl-dodecanoyl-ACPmalonyl-[acyl-carrier-protein] C-acyltransferase (decarboxylating) (EC 2.3.1.41), no gene assigned.
- 13-methyl-3-oxo-tetra-decanoyl-ACP + H+ + NADPH ⇌ 13-methyl-3-hydroxy-tetra-decanoyl-ACP + NADP+ in the cytosol. 13-methyl-3-oxo-tetra-decanoyl-ACPNADP+ oxidoreductase (EC 1.1.1.100), no gene assigned.
- 13-methyl-3-hydroxy-tetra-decanoyl-ACP → 13-methyl-trans-tetra-dec-2-enoyl-ACP + H2O in the cytosol. 13-methyl-3-hydroxy-tetra-decanoyl-ACP hydro-lyase (EC 4.2.1.59), no gene assigned.
- 13-methyl-trans-tetra-dec-2-enoyl-ACP + H+ + NADH → 13-methyl-tetra-decanoyl-ACP + NAD+ in the cytosol. 13-methyl-trans-tetra-dec-2-enoyl-ACPNAD+ oxidoreductase (A-specific) (EC 1.3.1.9), no gene assigned.
- 13-methyl-tetra-decanoyl-ACP + H+ + Malonyl-[acyl-carrier protein] → 15-methyl-3-oxo-hexa-decanoyl-ACP + acyl carrier protein + CO2 in the cytosol. 13-methyl-tetra-decanoyl-ACPmalonyl-[acyl-carrier-protein] C-acyltransferase (decarboxylating) (EC 2.3.1.41), no gene assigned.
- 15-methyl-3-oxo-hexa-decanoyl-ACP + H+ + NADPH ⇌ 15-methyl-3-hydroxy-hexa-decanoyl-ACP + NADP+ in the cytosol. 15-methyl-3-oxo-hexa-decanoyl-ACPNADP+ oxidoreductase (EC 1.1.1.100), no gene assigned.
- 15-methyl-3-hydroxy-hexa-decanoyl-ACP → 15-methyl-trans-hexa-dec-2-enoyl-ACP + H2O in the cytosol. 15-methyl-3-hydroxy-hexa-decanoyl-ACP hydro-lyase (EC 4.2.1.59), no gene assigned.
- 15-methyl-trans-hexa-dec-2-enoyl-ACP + H+ + NADPH → 15-methyl-hexa-decanoyl-ACP + NADP+ in the cytosol. 15mtpalm2eACP[c][e]:nad[c]P+ oxidoreductase (A-specific) (EC 1.3.1.10), no gene assigned.
- 2-methylbutanoyl-ACP,2-methylbutyryl-ACP + H+ + Malonyl-[acyl-carrier protein] → 4-methyl-3-oxo-hexanoyl-ACP + acyl carrier protein + CO2 in the cytosol. 4-methyl-3-oxo-hexanoyl-ACPmalonyl-[acyl-carrier-protein] C-acyltransferase (decarboxylating) (EC 2.3.1.41), no gene assigned.
- 4-methyl-3-oxo-hexanoyl-ACP + H+ + NADPH ⇌ 4-methyl-3-hydroxy-hexanoyl-ACP + NADP+ in the cytosol. 4-methyl-3-oxo-hexanoyl-ACPNADP+ oxidoreductase (EC 1.1.1.100), no gene assigned.
- 4-methyl-3-hydroxy-hexanoyl-ACP → 4-methyl-trans-hex-2-enoyl-ACP + H2O in the cytosol. 4-methyl-3-hydroxy-hexanoyl-ACP hydro-lyase (EC 4.2.1.59), no gene assigned.
- 4-methyl-trans-hex-2-enoyl-ACP + H+ + NADPH → 4-methyl-hexanoyl-ACP + NADP+ in the cytosol. 4mthex2eACP[c][e]:nad[c]P+ oxidoreductase (A-specific) (EC 1.3.1.10), no gene assigned.
- 4-methyl-hexanoyl-ACP + H+ + Malonyl-[acyl-carrier protein] → 6-methyl-3-oxo-octanoyl-ACP + acyl carrier protein + CO2 in the cytosol. 4-methyl-hexanoyl-ACPmalonyl-[acyl-carrier-protein] C-acyltransferase (decarboxylating) (EC 2.3.1.41), no gene assigned.
- 6-methyl-3-oxo-octanoyl-ACP + H+ + NADPH ⇌ 6-methyl-3-hydroxy-octanoyl-ACP + NADP+ in the cytosol. 6-methyl-3-oxo-octanoyl-ACPNADP+ oxidoreductase (EC 1.1.1.100), no gene assigned.
- 6-methyl-3-hydroxy-octanoyl-ACP → 6-methyl-trans-oct-2-enoyl-ACP + H2O in the cytosol. 6-methyl-3-hydroxy-octanoyl-ACP hydro-lyase (EC 4.2.1.59), no gene assigned.
- 6-methyl-trans-oct-2-enoyl-ACP + H+ + NADH → 6-methyl-octanoyl-ACP + NAD+ in the cytosol. 6-methyl-trans-oct-2-enoyl-ACPNAD+ oxidoreductase (A-specific) (EC 1.3.1.9), no gene assigned.
- 6-methyl-octanoyl-ACP + H+ + Malonyl-[acyl-carrier protein] → 8-methyl-3-oxo-decanoyl-ACP + acyl carrier protein + CO2 in the cytosol. 6-methyl-octanoyl-ACPmalonyl-[acyl-carrier-protein] C-acyltransferase (decarboxylating) (EC 2.3.1.41), no gene assigned.
- 8-methyl-3-oxo-decanoyl-ACP + H+ + NADPH ⇌ 8-methyl-3-hydroxy-decanoyl-ACP + NADP+ in the cytosol. 8-methyl-3-oxo-decanoyl-ACPNADP+ oxidoreductase (EC 1.1.1.100), no gene assigned.
- 8-methyl-3-hydroxy-decanoyl-ACP → 8-methyl-trans-dec-2-enoyl-ACP + H2O in the cytosol. 8-methyl-3-hydroxy-decanoyl-ACP hydro-lyase (EC 4.2.1.59), no gene assigned.
- 8-methyl-trans-dec-2-enoyl-ACP + H+ + NADH → 8-methyl-decanoyl-ACP + NAD+ in the cytosol. 8-methyl-trans-dec-2-enoyl-ACPNAD+ oxidoreductase (A-specific) (EC 1.3.1.9), no gene assigned.
- 8-methyl-decanoyl-ACP + H+ + Malonyl-[acyl-carrier protein] → 10-methyl-3-oxo-dodecanoyl-ACP + acyl carrier protein + CO2 in the cytosol. 8-methyl-decanoyl-ACPmalonyl-[acyl-carrier-protein] C-acyltransferase (decarboxylating) (EC 2.3.1.41), no gene assigned.
- 10-methyl-3-oxo-dodecanoyl-ACP + H+ + NADPH ⇌ 10-methyl-3-hydroxy-dodecanoyl-ACP + NADP+ in the cytosol. 10-methyl-3-oxo-dodecanoyl-ACPNADP+ oxidoreductase (EC 1.1.1.100), no gene assigned.
- 10-methyl-3-hydroxy-dodecanoyl-ACP → 10-methyl-trans-dodec-2-enoyl-ACP + H2O in the cytosol. 10-methyl-3-hydroxy-dodecanoyl-ACP hydro-lyase (EC 4.2.1.59), no gene assigned.
- 10-methyl-trans-dodec-2-enoyl-ACP + H+ + NADPH → 10-methyl-dodecanoyl-ACP + NADP+ in the cytosol. 10mtddec2eACP[c][e]:nad[c]P+ oxidoreductase (A-specific) (EC 1.3.1.10), no gene assigned.
- 10-methyl-dodecanoyl-ACP + H+ + Malonyl-[acyl-carrier protein] → 12-methyl-3-oxo-tetra-decanoyl-ACP + acyl carrier protein + CO2 in the cytosol. 10-methyl-dodecanoyl-ACPmalonyl-[acyl-carrier-protein] C-acyltransferase (decarboxylating) (EC 2.3.1.41), no gene assigned.
- 12-methyl-3-oxo-tetra-decanoyl-ACP + H+ + NADPH ⇌ 12-methyl-3-hydroxy-tetra-decanoyl-ACP + NADP+ in the cytosol. 12-methyl-3-oxo-tetra-decanoyl-ACPNADP+ oxidoreductase (EC 1.1.1.100), no gene assigned.
- 12-methyl-3-hydroxy-tetra-decanoyl-ACP → 12-methyl-trans-tetra-dec-2-enoyl-ACP + H2O in the cytosol. 12-methyl-3-hydroxy-tetra-decanoyl-ACP hydro-lyase (EC 4.2.1.59), no gene assigned.
- 12-methyl-trans-tetra-dec-2-enoyl-ACP + H+ + NADH → 12-methyl-tetra-decanoyl-ACP + NAD+ in the cytosol. 12-methyl-trans-tetra-dec-2-enoyl-ACPNAD+ oxidoreductase (A-specific) (EC 1.3.1.9), no gene assigned.
- 12-methyl-tetra-decanoyl-ACP + H+ + Malonyl-[acyl-carrier protein] → 14-methyl-3-oxo-hexa-decanoyl-ACP + acyl carrier protein + CO2 in the cytosol. 12-methyl-tetra-decanoyl-ACPmalonyl-[acyl-carrier-protein] C-acyltransferase (decarboxylating) (EC 2.3.1.41), no gene assigned.
- 14-methyl-3-oxo-hexa-decanoyl-ACP + H+ + NADPH ⇌ 14-methyl-3-hydroxy-hexa-decanoyl-ACP + NADP+ in the cytosol. 14-methyl-3-oxo-hexa-decanoyl-ACPNADP+ oxidoreductase (EC 1.1.1.100), no gene assigned.
- 14-methyl-3-hydroxy-hexa-decanoyl-ACP → 14-methyl-trans-hexa-dec-2-enoyl-ACP + H2O in the cytosol. 14-methyl-3-hydroxy-hexa-decanoyl-ACP hydro-lyase (EC 4.2.1.59), no gene assigned.
- 14-methyl-trans-hexa-dec-2-enoyl-ACP + H+ + NADPH → 14-methyl-hexa-decanoyl-ACP + NADP+ in the cytosol. 14mtpalm2eACP[c][e]:nad[c]P+ oxidoreductase (A-specific) (EC 1.3.1.10), no gene assigned.
- 2-Methylprop-2-enoyl-CoA + H2O → (S)-3-Hydroxyisobutyryl-CoA in the cytosol. 3-hydroxyacyl-CoA dehydratase (3-hydroxyisobutyryl-CoA) (EC 4.2.1.17), encoded by g.2252.peg.70 or g.2252.peg.1049 or g.2252.peg.1211 or g.2252.peg.588.
- 2-methylcrotonoyl-CoA(4-) + H2O ⇌ (2S,3S)-3-hydroxy-2-methylbutanoyl-CoA(4-) in the cytosol. 2-Methylprop-2-enoyl-CoA (2-Methylbut-2-enoyl-CoA) (EC 4.2.1.17), encoded by (g.2252.peg.1211 or g.2252.peg.588 or g.2252.peg.70 or g.2252.peg.1049) or g.2252.peg.2082.
- (2S,3S)-3-hydroxy-2-methylbutanoyl-CoA(4-) + NAD+ ⇌ 2-methylacetoacetyl-CoA(4-) + H+ + NADH in the cytosol. 3-hydroxyacyl-CoA dehydrogenase (2-Methylacetoacetyl-CoA) (EC 1.1.1.35), encoded by ((g.2252.peg.294 or g.2252.peg.2082) and g.2252.peg.2082) or (g.2252.peg.2082 or g.2252.peg.294).
- ATP + CoA + tetradecanoate (n-C14:0) ⇌ AMP + Diphosphate + Tetradecanoyl-CoA (n-C14:0CoA) in the cytosol. fatty-acid--CoA ligase (tetradecanoate), encoded by g.2252.peg.858 or g.2252.peg.1335 or g.2252.peg.1232 or g.2252.peg.778 or g.2252.peg.375 or g.2252.peg.2114 or g.2252.peg.1317 or g.2252.peg.851.
- ATP + CoA + Hexadecanoate (n-C16:0) → AMP + Palmitoyl-CoA (n-C16:0CoA) + Diphosphate in the cytosol. C160 Fatty Acid Activation (EC 6.2.1.3), encoded by g.2252.peg.2114 or g.2252.peg.1317 or g.2252.peg.851 or g.2252.peg.375 or g.2252.peg.858 or g.2252.peg.1232 or g.2252.peg.1335 or g.2252.peg.778.
- ATP + CoA + Hexadecenoate (n-C16:1) ⇌ AMP + Hexadecenoyl-CoA (n-C16:1CoA) + Diphosphate in the cytosol. Fatty-Acid- Coenzyme A Ligase (Hexadecenoate), encoded by g.2252.peg.858 or g.2252.peg.1232 or g.2252.peg.1335 or g.2252.peg.778 or g.2252.peg.375 or g.2252.peg.2114 or g.2252.peg.1317 or g.2252.peg.851.
- ATP + CoA + octadecanoate (n-C18:0) → AMP + Diphosphate + Stearoyl-CoA (n-C18:0CoA) in the cytosol. C180 Fatty Acid Activation (EC 6.2.1.3), encoded by g.2252.peg.2114 or g.2252.peg.1317 or g.2252.peg.851 or g.2252.peg.375 or g.2252.peg.858 or g.2252.peg.1335 or g.2252.peg.1232 or g.2252.peg.778.
- ATP + CoA + octadecenoate (n-C18:1) → AMP + Octadecenoyl-CoA (n-C18:1CoA) + Diphosphate in the cytosol. C181 Fatty Acid Activation (EC 6.2.1.3), encoded by g.2252.peg.778 or g.2252.peg.858 or g.2252.peg.1335 or g.2252.peg.1232 or g.2252.peg.375 or g.2252.peg.851 or g.2252.peg.2114 or g.2252.peg.1317.
- ATP + CoA + Fatty acid (Anteiso-C15:0) ⇌ fa4coa,Anteiso-C15:0 CoA Anteisopentadecanoyl-CoA + AMP + Diphosphate in the cytosol. fatty-acid--CoA ligase (ANTEISO15) (EC 6.2.1.3), encoded by g.2252.peg.375 or g.2252.peg.778 or g.2252.peg.1335 or g.2252.peg.1232 or g.2252.peg.858 or g.2252.peg.851 or g.2252.peg.1317 or g.2252.peg.2114.
- ATP + CoA + Fatty acid (Anteiso-C17:0) ⇌ fa12coa,Anteiso-C17:0 CoA Anteisoheptadecanoyl-CoA + AMP + Diphosphate in the cytosol. fatty-acid--CoA ligase (ANTEISO17) (EC 6.2.1.3), encoded by g.2252.peg.851 or g.2252.peg.2114 or g.2252.peg.1317 or g.2252.peg.375 or g.2252.peg.778 or g.2252.peg.858 or g.2252.peg.1232 or g.2252.peg.1335.
- ATP + CoA + Fatty acid (Iso-C14:0) ⇌ AMP + fa1coa,Iso-C14:0 CoA Isotetradecanoyl-CoA + Diphosphate in the cytosol. fatty-acid--CoA ligase (ISO14) (EC 6.2.1.3), encoded by g.2252.peg.375 or g.2252.peg.778 or g.2252.peg.1232 or g.2252.peg.1335 or g.2252.peg.858 or g.2252.peg.851 or g.2252.peg.1317 or g.2252.peg.2114.
- ATP + CoA + Fatty acid (Iso-C15:0) ⇌ AMP + fa3coa,Iso-C15:0 CoA Isopentadecanoyl-CoA + Diphosphate in the cytosol. fatty-acid--CoA ligase (ISO15) (EC 6.2.1.3), encoded by g.2252.peg.375 or g.2252.peg.858 or g.2252.peg.1232 or g.2252.peg.1335 or g.2252.peg.778 or g.2252.peg.2114 or g.2252.peg.1317 or g.2252.peg.851.
- ATP + CoA + Fatty acid (iso-C16:0) ⇌ AMP + fa6coa,Iso-C16:0 CoA Isohexadecanoyl-CoA + Diphosphate in the cytosol. fatty-acid--CoA ligase (ISO16) (EC 6.2.1.3), encoded by g.2252.peg.851 or g.2252.peg.1317 or g.2252.peg.2114 or g.2252.peg.375 or g.2252.peg.778 or g.2252.peg.1232 or g.2252.peg.1335 or g.2252.peg.858.
- ATP + CoA + Fatty acid (Iso-C17:0) ⇌ AMP + fa11coa, Iso-C17:0 CoA Isoheptadecanoyl-CoA + Diphosphate in the cytosol. fatty-acid--CoA ligase (ISO17) (EC 6.2.1.3), encoded by g.2252.peg.2114 or g.2252.peg.1317 or g.2252.peg.851 or g.2252.peg.858 or g.2252.peg.1232 or g.2252.peg.1335 or g.2252.peg.778 or g.2252.peg.375.
- Acetoacetyl-CoA + H+ + NADH ⇌ (S)-3-hydroxybutanoyl-CoA(4-) + NAD+ in the cytosol. 3-hydroxyacyl-CoA dehydrogenase (acetoacetyl-CoA) (EC 1.1.1.35), encoded by (g.2252.peg.2082 and (g.2252.peg.294 or g.2252.peg.2082)) or (g.2252.peg.294 or g.2252.peg.2082).
- (S)-3-hydroxybutanoyl-CoA(4-) ⇌ crotonoyl-CoA(4-) + H2O in the cytosol. 3-hydroxyacyl-CoA dehydratase (3-hydroxybutanoyl-CoA) (EC 4.2.1.17), encoded by g.2252.peg.588 or g.2252.peg.1211 or g.2252.peg.70 or g.2252.peg.1049.
- 3-Oxohexanoyl-CoA + H+ + NADH ⇌ (S)-3-Hydroxyhexanoyl-CoA + NAD+ in the cytosol. 3-hydroxyacyl-CoA dehydrogenase (3-oxohexanoyl-CoA) (EC 1.1.1.35), encoded by ((g.2252.peg.294 or g.2252.peg.2082) and g.2252.peg.2082) or (g.2252.peg.294 or g.2252.peg.2082).
- 3-Oxooctanoyl-CoA + H+ + NADH ⇌ (S)-3-Hydroxyoctanoyl-CoA + NAD+ in the cytosol. 3-hydroxyacyl-CoA dehydrogenase (3-oxooctanoyl-CoA) (EC 1.1.1.35), encoded by ((g.2252.peg.294 or g.2252.peg.2082) and g.2252.peg.2082) or (g.2252.peg.294 or g.2252.peg.2082).
- (S)-3-Hydroxyoctanoyl-CoA ⇌ H2O + trans-Oct-2-enoyl-CoA in the cytosol. 3-hydroxyacyl-CoA dehydratase (3-hydroxyoctanoyl-CoA) (EC 4.2.1.17), encoded by g.2252.peg.70 or g.2252.peg.1049 or g.2252.peg.588 or g.2252.peg.1211.
- 3-Oxodecanoyl-CoA + H+ + NADH ⇌ (S)-3-Hydroxydecanoyl-CoA + NAD+ in the cytosol. 3-hydroxyacyl-CoA dehydrogenase (3-oxodecanoyl-CoA) (EC 1.1.1.35), encoded by ((g.2252.peg.294 or g.2252.peg.2082) and g.2252.peg.2082) or (g.2252.peg.2082 or g.2252.peg.294).
- (S)-3-Hydroxydecanoyl-CoA ⇌ trans-Dec-2-enoyl-CoA + H2O in the cytosol. 3-hydroxyacyl-CoA dehydratase (3-hydroxydecanoyl-CoA) (EC 4.2.1.17), encoded by g.2252.peg.1211 or g.2252.peg.588 or g.2252.peg.70 or g.2252.peg.1049.
- 3-Oxododecanoyl-CoA + H+ + NADH ⇌ (S)-3-Hydroxydodecanoyl-CoA + NAD+ in the cytosol. 3-hydroxyacyl-CoA dehydrogenase (3-oxododecanoyl-CoA) (EC 1.1.1.35), encoded by (g.2252.peg.2082 and (g.2252.peg.2082 or g.2252.peg.294)) or (g.2252.peg.2082 or g.2252.peg.294).
- (S)-3-Hydroxydodecanoyl-CoA ⇌ trans-Dodec-2-enoyl-CoA + H2O in the cytosol. 3-hydroxyacyl-CoA dehydratase (3-hydroxydodecanoyl-CoA) (EC 4.2.1.17), encoded by g.2252.peg.70 or g.2252.peg.1049 or g.2252.peg.1211 or g.2252.peg.588.
- 3-Oxotetradecanoyl-CoA + H+ + NADH ⇌ (S)-3-Hydroxytetradecanoyl-CoA + NAD+ in the cytosol. 3-hydroxyacyl-CoA dehydrogenase (3-oxotetradecanoyl-CoA) (EC 1.1.1.35), encoded by (g.2252.peg.2082 and (g.2252.peg.2082 or g.2252.peg.294)) or (g.2252.peg.2082 or g.2252.peg.294).
- (S)-3-Hydroxytetradecanoyl-CoA ⇌ H2O + trans-Tetradec-2-enoyl-CoA in the cytosol. 3-hydroxyacyl-CoA dehydratase (3-hydroxytetradecanoyl-CoA) (EC 4.2.1.17), encoded by g.2252.peg.70 or g.2252.peg.1049 or g.2252.peg.588 or g.2252.peg.1211.
- 3-oxopalmitoyl-CoA(4-) + H+ + NADH ⇌ (S)-3-Hydroxyhexadecanoyl-CoA + NAD+ in the cytosol. 3-hydroxyacyl-CoA dehydrogenase (3-oxohexadecanoyl-CoA) (EC 1.1.1.35), encoded by (g.2252.peg.2082 and (g.2252.peg.294 or g.2252.peg.2082)) or (g.2252.peg.294 or g.2252.peg.2082).
- (S)-3-Hydroxyhexadecanoyl-CoA ⇌ H2O + trans-Hexadec-2-enoyl-CoA in the cytosol. 3-hydroxyacyl-CoA dehydratase (3-hydroxyhexadecanoyl-CoA) (EC 4.2.1.17), encoded by g.2252.peg.588 or g.2252.peg.1211 or g.2252.peg.70 or g.2252.peg.1049.
- (3S)-3-Hydroxyadipyl-CoA + NAD+ → H+ + NADH + 3-Oxoadipyl-CoA in the cytosol. 3-hydroxyadipyl-CoA dehydrogenase (NADH) (EC 1.1.1.35), encoded by ((g.2252.peg.294 or g.2252.peg.2082) and g.2252.peg.2082) or (g.2252.peg.2082 or g.2252.peg.294).